# Peptidoglycan biosynthesis - Vallitalea guaymasensis
KEGG pathway vgu00550
Organism: Vallitalea guaymasensis (Prokaryotes > Bacteria > Clostridia > Vallitalea)
Derived from the reference map by orthology, which does not show that the pathway is active here.
Class: Metabolism > Glycan biosynthesis and metabolism

Peptidoglycan is a macromolecule made of long aminosugar strands cross-linked by short peptides. It forms the cell wall in bacteria surrounding the cytoplasmic membrane. The glycan strands are typically comprised of repeating N-acetylglucosamine (GlcNAc) and N-acetylmuramic acid (MurNAc) disaccharides. Each MurNAc is linked to a peptide of three to five amino acid residues. Disaccharide subunits are first assembled on the cytoplasmic side of the bacterial membrane on a polyisoprenoid anchor (lipid I and II). Polymerization of disaccharide subunits by transglycosylases and cross-linking of glycan strands by transpeptidases occur on the other side of the membrane. Bacterial cell wall biosynthesis inhibitors form a major class of antibiotics.

## Reactions
- UDP-N-acetyl-alpha-D-glucosamine => UDP-N-acetyl-3-(1-carboxyvinyl)-D-glucosamine. Phosphoenolpyruvate + UDP-N-acetyl-alpha-D-glucosamine <=> UDP-N-acetyl-3-(1-carboxyvinyl)-D-glucosamine + Orthophosphate (R00660, EC 2.5.1.7). Catalysed by UDP-N-acetylglucosamine 1-carboxyvinyltransferase: HYG85_09480, murA (HYG85_11680), murA (HYG85_21835).
- UDP-N-acetyl-3-(1-carboxyvinyl)-D-glucosamine => UDP-N-acetylmuramate. UDP-N-acetylmuramate + NAD+ <=> UDP-N-acetyl-3-(1-carboxyvinyl)-D-glucosamine + NADH + H+ (R03191, EC 1.3.1.98). Catalysed by UDP-N-acetylmuramate dehydrogenase: murB (HYG85_14860).
- UDP-N-acetylmuramate => UDP-N-acetylmuramoyl-L-alanine. ATP + UDP-N-acetylmuramate + L-Alanine <=> ADP + Orthophosphate + UDP-N-acetylmuramoyl-L-alanine (R03193, EC 6.3.2.8). Catalysed by UDP-N-acetylmuramate--alanine ligase: HYG85_11920.
- UDP-N-acetylmuramoyl-L-alanine => UDP-N-acetylmuramoyl-L-alanyl-D-glutamate. ATP + UDP-N-acetylmuramoyl-L-alanine + D-Glutamate <=> ADP + Orthophosphate + UDP-N-acetylmuramoyl-L-alanyl-D-glutamate (R02783, EC 6.3.2.9). Catalysed by UDP-N-acetylmuramoylalanine--D-glutamate ligase: HYG85_21825.
- UDP-N-acetylmuramoyl-L-alanyl-gamma-D-glutamyl-L-lysine + D-Alanyl-D-alanine => UDPMurNAc(oyl-L-Ala-D-gamma-Glu-L-Lys-D-Ala-D-Ala). ATP + UDP-N-acetylmuramoyl-L-alanyl-gamma-D-glutamyl-L-lysine + D-Alanyl-D-alanine <=> ADP + Orthophosphate + UDPMurNAc(oyl-L-Ala-D-gamma-Glu-L-Lys-D-Ala-D-Ala) (R04573, EC 6.3.2.10). Catalysed by UDP-N-acetylmuramoyl-tripeptide--D-alanyl-D-alanine ligase: HYG85_21815.
- UDPMurNAc(oyl-L-Ala-D-gamma-Glu-L-Lys-D-Ala-D-Ala) + di-trans,poly-cis-Undecaprenyl phosphate => MurAc(oyl-L-Ala-D-gamma-Glu-L-Lys-D-Ala-D-Ala)-diphospho-undecaprenol. UDPMurNAc(oyl-L-Ala-D-gamma-Glu-L-Lys-D-Ala-D-Ala) + di-trans,poly-cis-Undecaprenyl phosphate <=> UMP + MurAc(oyl-L-Ala-D-gamma-Glu-L-Lys-D-Ala-D-Ala)-diphospho-undecaprenol (R05629, EC 2.7.8.13). Catalysed by phospho-N-acetylmuramoyl-pentapeptide-transferase: HYG85_21820.
- MurAc(oyl-L-Ala-D-gamma-Glu-L-Lys-D-Ala-D-Ala)-diphospho-undecaprenol => Undecaprenyl-diphospho-N-acetylmuramoyl-(N-acetylglucosamine)-L-alanyl-gamma-D-glutamyl-L-lysyl-D-alanyl-D-alanine. MurAc(oyl-L-Ala-D-gamma-Glu-L-Lys-D-Ala-D-Ala)-diphospho-undecaprenol + UDP-N-acetyl-alpha-D-glucosamine <=> Undecaprenyl-diphospho-N-acetylmuramoyl-(N-acetylglucosamine)-L-alanyl-gamma-D-glutamyl-L-lysyl-D-alanyl-D-alanine + UDP (R05662, EC 2.4.1.227). Catalysed by UDP-N-acetylglucosamine--N-acetylmuramyl-(pentapeptide) pyrophosphoryl-undecaprenol N-acetylglucosamine transferase: HYG85_09590.
- Undecaprenyl-diphospho-N-acetylmuramoyl-(N-acetylglucosamine)-L-alanyl-D-isoglutaminyl-L-lysyl-D-alanyl-D-alanine => Undecaprenyl-diphospho-N-acetylmuramoyl-(N-acetylglucosamine)-L-alanyl-D-isoglutaminyl-L-lysyl-(glycyl)-D-alanyl-D-alanine. Glycyl-tRNA(Gly) + Undecaprenyl-diphospho-N-acetylmuramoyl-(N-acetylglucosamine)-L-alanyl-D-isoglutaminyl-L-lysyl-D-alanyl-D-alanine <=> tRNA(Gly) + Undecaprenyl-diphospho-N-acetylmuramoyl-(N-acetylglucosamine)-L-alanyl-D-isoglutaminyl-L-lysyl-(glycyl)-D-alanyl-D-alanine (R08776, EC 2.3.2.16). Catalysed by peptidoglycan pentaglycine glycine transferase (the first glycine): HYG85_21890.
- UDP-N-acetylmuramoyl-L-alanyl-D-glutamate => UDP-N-acetylmuramoyl-L-alanyl-gamma-D-glutamyl-meso-2,6-diaminopimelate. ATP + UDP-N-acetylmuramoyl-L-alanyl-D-glutamate + meso-2,6-Diaminoheptanedioate <=> ADP + Orthophosphate + UDP-N-acetylmuramoyl-L-alanyl-gamma-D-glutamyl-meso-2,6-diaminopimelate (R02788, EC 6.3.2.13). Catalysed by UDP-N-acetylmuramoyl-L-alanyl-D-glutamate--2,6-diaminopimelate ligase: HYG85_21810.
- UDP-N-acetylmuramoyl-L-alanyl-gamma-D-glutamyl-meso-2,6-diaminopimelate + D-Alanyl-D-alanine => UDP-N-acetylmuramoyl-L-alanyl-D-glutamyl-6-carboxy-L-lysyl-D-alanyl-D-alanine. ATP + UDP-N-acetylmuramoyl-L-alanyl-gamma-D-glutamyl-meso-2,6-diaminopimelate + D-Alanyl-D-alanine <=> ADP + Orthophosphate + UDP-N-acetylmuramoyl-L-alanyl-D-glutamyl-6-carboxy-L-lysyl-D-alanyl-D-alanine (R04617, EC 6.3.2.10). Catalysed by UDP-N-acetylmuramoyl-tripeptide--D-alanyl-D-alanine ligase: HYG85_21815.
- UDP-N-acetylmuramoyl-L-alanyl-D-glutamyl-6-carboxy-L-lysyl-D-alanyl-D-alanine + di-trans,poly-cis-Undecaprenyl phosphate => Undecaprenyl-diphospho-N-acetylmuramoyl-L-alanyl-D-glutamyl-meso-2,6-diaminopimeloyl-D-alanyl-D-alanine. UDP-N-acetylmuramoyl-L-alanyl-D-glutamyl-6-carboxy-L-lysyl-D-alanyl-D-alanine + di-trans,poly-cis-Undecaprenyl phosphate <=> UMP + Undecaprenyl-diphospho-N-acetylmuramoyl-L-alanyl-D-glutamyl-meso-2,6-diaminopimeloyl-D-alanyl-D-alanine (R05630, EC 2.7.8.13). Catalysed by phospho-N-acetylmuramoyl-pentapeptide-transferase: HYG85_21820.
- Undecaprenyl-diphospho-N-acetylmuramoyl-L-alanyl-D-glutamyl-meso-2,6-diaminopimeloyl-D-alanyl-D-alanine => Undecaprenyl-diphospho-N-acetylmuramoyl-(N-acetylglucosamine)-L-alanyl-D-glutamyl-meso-2,6-diaminopimeloyl-D-alanyl-D-alanine. Undecaprenyl-diphospho-N-acetylmuramoyl-L-alanyl-D-glutamyl-meso-2,6-diaminopimeloyl-D-alanyl-D-alanine + UDP-N-acetyl-alpha-D-glucosamine <=> Undecaprenyl-diphospho-N-acetylmuramoyl-(N-acetylglucosamine)-L-alanyl-D-glutamyl-meso-2,6-diaminopimeloyl-D-alanyl-D-alanine + UDP (R05032, EC 2.4.1.227). Catalysed by UDP-N-acetylglucosamine--N-acetylmuramyl-(pentapeptide) pyrophosphoryl-undecaprenol N-acetylglucosamine transferase: HYG85_09590.
- UDP-N-acetyl-3-(1-carboxyvinyl)-D-glucosamine => UDP-N-acetylmuramate. UDP-N-acetylmuramate + NADP+ <=> UDP-N-acetyl-3-(1-carboxyvinyl)-D-glucosamine + NADPH + H+ (R03192, EC 1.3.1.98). Catalysed by UDP-N-acetylmuramate dehydrogenase: murB.
- D-Alanine <=> D-Alanyl-D-alanine. ATP + 2 D-Alanine <=> ADP + Orthophosphate + D-Alanyl-D-alanine (R01150, EC 6.3.2.4). Catalysed by D-alanine-D-alanine ligase: HYG85_08965.
- di-trans,poly-cis-Undecaprenol => di-trans,poly-cis-Undecaprenyl phosphate. ATP + di-trans,poly-cis-Undecaprenol <=> ADP + di-trans,poly-cis-Undecaprenyl phosphate (R05626, EC 2.7.1.66). Catalysed by undecaprenol kinase: HYG85_23460.
- trans,trans-Farnesyl diphosphate => di-trans,poly-cis-Undecaprenyl diphosphate. trans,trans-Farnesyl diphosphate + 8 Isopentenyl diphosphate <=> di-trans,poly-cis-Undecaprenyl diphosphate + 8 Diphosphate (R06447, EC 2.5.1.31). Catalysed by undecaprenyl diphosphate synthase: HYG85_22130, HYG85_23940.
- di-trans,poly-cis-Undecaprenyl diphosphate => di-trans,poly-cis-Undecaprenyl phosphate. di-trans,poly-cis-Undecaprenyl diphosphate + H2O <=> di-trans,poly-cis-Undecaprenyl phosphate + Orthophosphate (R05627, EC 3.6.1.27). Catalysed by undecaprenyl-diphosphatase: HYG85_17935, HYG85_24035.

## Other genes on the map
- HYG85_05265: PBP1A family penicillin-binding protein [K05366; EC 2.4.99.28, 3.4.16.4]
- HYG85_05270: PBP1A family penicillin-binding protein [K05366; EC 2.4.99.28, 3.4.16.4]
- HYG85_21830: FtsW/RodA/SpoVE family cell cycle protein [K03588; EC 2.4.99.28]
- HYG85_23305: FtsW/RodA/SpoVE family cell cycle protein [K03588; EC 2.4.99.28]
- rodA (HYG85_22560): rod shape-determining protein RodA [K05837; EC 2.4.99.28]
- HYG85_22540: hypothetical protein [K05515; EC 3.4.16.4]
- HYG85_21800: penicillin-binding protein 2 [K08384]
- (sporulation-specific: penicillin-binding protein)
- HYG85_21805: PASTA domain-containing protein [K08384]
- HYG85_23300: penicillin-binding protein 2 [K05364]
- HYG85_23760: D-alanyl-D-alanine carboxypeptidase [K07258; EC 3.4.16.4]
- HYG85_23820: D-alanyl-D-alanine carboxypeptidase [K07258; EC 3.4.16.4]
- HYG85_15705: M15 family metallopeptidase [K07260; EC 3.4.17.14]
- HYG85_23275: D-alanyl-D-alanine carboxypeptidase family protein [K18866; EC 3.4.13.22, 3.4.17.14]

## Compounds on the reference map, across all species
UDP-N-acetyl-alpha-D-glucosamine; D-Alanine; trans,trans-Farnesyl diphosphate; UDP-N-acetylmuramoyl-L-alanyl-D-glutamate; D-Alanyl-D-alanine; UDP-N-acetylmuramate; UDP-N-acetylmuramoyl-L-alanine; di-trans,poly-cis-Undecaprenyl diphosphate; UDP-N-acetyl-3-(1-carboxyvinyl)-D-glucosamine; UDPMurNAc(oyl-L-Ala-D-gamma-Glu-L-Lys-D-Ala-D-Ala); MurAc(oyl-L-Ala-D-gamma-Glu-L-Lys-D-Ala-D-Ala)-diphospho-undecaprenol; UDP-N-acetylmuramoyl-L-alanyl-gamma-D-glutamyl-meso-2,6-diaminopimelate; UDP-N-acetylmuramoyl-L-alanyl-D-glutamyl-6-carboxy-L-lysyl-D-alanyl-D-alanine; UDP-N-acetylmuramoyl-L-alanyl-gamma-D-glutamyl-L-lysine; Undecaprenyl-diphospho-N-acetylmuramoyl-(N-acetylglucosamine)-L-alanyl-gamma-D-glutamyl-L-lysyl-D-alanyl-D-alanine; Undecaprenyl-diphospho-N-acetylmuramoyl-(N-acetylglucosamine)-L-alanyl-D-isoglutaminyl-L-lysyl-D-alanyl-D-alanine; Undecaprenyl-diphospho-N-acetylmuramoyl-(N-acetylglucosamine)-L-alanyl-D-isoglutaminyl-L-lysyl-(glycyl)5-D-alanyl-D-alanine; Crosslinked peptidoglycan; Undecaprenyl-diphospho-N-acetylmuramoyl-L-alanyl-D-glutamyl-meso-2,6-diaminopimeloyl-D-alanyl-D-alanine; Undecaprenyl-diphospho-N-acetylmuramoyl-(N-acetylglucosamine)-L-alanyl-D-glutamyl-meso-2,6-diaminopimeloyl-D-alanyl-D-alanine; Undecaprenyl-diphospho-N-acetylmuramoyl-(N-acetylglucosamine)-L-alanyl-D-isoglutaminyl-L-lysyl-(glycyl)-D-alanyl-D-alanine; Undecaprenyl-diphospho-N-acetylmuramoyl-(N-acetylglucosamine)-L-alanyl-D-isoglutaminyl-L-lysyl-(glycyl)3-D-alanyl-D-alanine; Undecaprenyl-diphospho-N-acetylmuramoyl-(N-acetylglucosamine)-L-alanyl-gamma-D-glutamyl-L-lysyl-(L-alanyl-L-alanyl)-D-alanyl-D-alanine; Undecaprenyl-diphospho-N-acetylmuramoyl-(N-acetylglucosamine)-L-alanyl-gamma-D-glutamyl-L-lysyl-(L-alanyl)-D-alanyl-D-alanine; di-trans,poly-cis-Undecaprenyl phosphate; di-trans,poly-cis-Undecaprenol; UDP-N-acetyl-alpha-D-muramoyl-L-alanyl-L-glutamate

## Related pathways
- D-Amino acid metabolism; Amino sugar and nucleotide sugar metabolism; Terpenoid backbone biosynthesis
